Organism: Odobenus rosmarus divergens. Proteins placed by automatic annotation (unreviewed entries).

Member: glycogen(starch) synthase (EC 2.4.1.11). Genes: GYS2 (A0A2U3WAZ1), GYS1 (A0A2U3WZJ6)
  [(1->4)-alpha-D-glucosyl](n) + UDP-alpha-D-glucose = [(1->4)-alpha-D-glucosyl](n+1) + UDP + H(+) [RHEA:18549]
Member: UTP--glucose-1-phosphate uridylyltransferase (EC 2.7.7.9). Genes: UGP2 (A0A2U3VQQ6)
  alpha-D-glucose 1-phosphate + UTP + H(+) = UDP-alpha-D-glucose + diphosphate [RHEA:19889]

Pathway: glycogen biosynthesis (glycan biosynthesis) in Odobenus rosmarus divergens.
